RNA biosynthesis > RNA polymerase II-dependent transcription > transcription co-activation > MEDIATOR complex > head module > component MED19
Oryza alta, MapMan bin assignment (PLAZA 5.0)

Identifier: 15.3.4.4.1.6
Parent bin: RNA biosynthesis > RNA polymerase II-dependent transcription > transcription co-activation > MEDIATOR complex > head module

Genes assigned to this bin (12):
- GWHGAZTO022887
- GWHGAZTO067696
- GWHGAZTO015881
- GWHGAZTO075650
- GWHGAZTO001289
- GWHGAZTO090584
- GWHGAZTO020067
- GWHGAZTO003219
- GWHGAZTO025697
- GWHGAZTO082782
- GWHGAZTO009333
- GWHGAZTO001509
